A KEGG organism pathway
Organism: Desulfoscipio sp. L (Prokaryotes > Bacteria > Clostridia > Desulfoscipio)
The steps and any description are KEGG's general ones. This genome's genes are matched to them by orthology.
Only part of this genome's gene assignments is listed here.

## Genes
  rho (ABDB91_19530): transcription termination factor Rho [K03628]

Name of this pathway: RNA degradation - Desulfoscipio sp. L
KEGG pathway desl03018
Class: Genetic Information Processing > Folding, sorting and degradation
